Propanoate metabolism in Mycoplasma hyopneumoniae 168
Subsystem of AGORA2 Mycoplasma hyopneumoniae 168, a genome-scale metabolic model of Mycoplasma hyopneumoniae 168, version 2.01. It holds 4 reactions and 7 genes.
Reactions are grouped by the subsystem they have in other AGORA2 strains.

1. 2-Hydroxybutyrate:NAD+ Oxidoreductase, EC 1.1.1.27
   2-Hydroxybutyrate + NAD+ <-> 2-Oxobutanoate + H+ + NADH  (cytoplasm)
   Genes: WP_014579642.1 or MHP168_RS00895 or MHP168_RS02555
   Rhea 36374; KEGG R01000; MetaNetX MNXR94796

2. 3-Oxopropanoate:NADP+ oxidoreductase (decarboxylating, CoA-acetylating)
   CoA + 3-oxopropanoate + NADP+ <-> H+ + Malonyl-CoA + NADPH  (cytoplasm)
   MetaNetX MNXR8994

3. Phosphate acetyltransferase, EC 2.3.1.8
   phosphate + Propanoyl-CoA -> CoA + Propanoyl phosphate  (cytoplasm)
   Genes: MHP168_RS02745 or WP_011290314.1
   MetaNetX MNXR4501

4. Propionate kinase, EC 2.7.2.1
   ADP + Propanoyl phosphate <-> ATP + Propionate  (cytoplasm)
   Genes: WP_014579921.1 or MHP168_RS02740
   MetaNetX MNXR4375